MapMan bin: Cell cycle organisation > cell cycle control > cyclin-dependent regulation > cyclin-dependent protein kinase complex > catalytic component CDKG
Species: Acer truncatum
Database: MapMan bin assignment (PLAZA 5.0)
Identifier: 13.1.1.2.7
Parent bin: Cell cycle organisation > cell cycle control > cyclin-dependent regulation > cyclin-dependent protein kinase complex

Genes assigned to this bin (1):
- Atru.chr11.2275
